Clusters of the STRING functional association network
Organism: Rosa chinensis

eRF1 domain 3, and OAS antiviral response: A0A2P6P1Z5, A0A2P6PLE4, A0A2P6PUI7, A0A2P6PZH4, A0A2P6Q359, A0A2P6QZV3, A0A2P6R3H6, A0A2P6R565, A0A2P6RB98, A0A2P6REW2
Translation release factor complex: A0A2P6P1Z5, A0A2P6PLE4, A0A2P6PUI7, A0A2P6Q359, A0A2P6QZV3
Mixed, incl. Probable RNA and SrmB- binding site of polymerase A, and CRM domain-containing protein At3g25440-like: A0A2P6P9Q3, A0A2P6PTT3, A0A2P6PTT4, A0A2P6QLV3, A0A2P6RLC7
Mixed, incl. ELO family, conserved site, and Protein OCTOPUS-like: A0A2P6P3Z3, A0A2P6P468, A0A2P6PDE2, A0A2P6PIG6, A0A2P6PZ31
Uvaol dehydrogenase activity, and Brassinosteroid homeostasis: A0A2P6P1J1, A0A2P6PT93, A0A2P6QR23, A0A2P6R1H3, A0A2P6SHD2
FAD-binding, type PCMH, subdomain 2: A0A2P6Q6I8, A0A2P6Q6I9, A0A2P6Q6K1, A0A2P6Q6L1, A0A2P6Q6Q0
Salicylic acid biosynthetic process, and Transferase family: A0A2P6RNL3, A0A2P6RNL4, A0A2P6RNP2, A0A2P6RNQ2, A0A2P6S3V9, A0A2P6S7T3, A0A2P6S7X1
Coenzyme A biosynthetic process, and Fatty acyl-CoA reductase: A0A2P6P1K9, A0A2P6P598, A0A2P6P5T3, A0A2P6P779, A0A2P6P784, A0A2P6P7A2, A0A2P6PCI8, A0A2P6PD29, A0A2P6PFE9, A0A2P6PI08, A0A2P6PM88, A0A2P6PMK2, A0A2P6PWL2, A0A2P6PXK7, A0A2P6Q3J6, A0A2P6QDA0, A0A2P6QDG9, A0A2P6QDI7, A0A2P6QJV0, A0A2P6QJV3, A0A2P6QJV4, A0A2P6QXG6, A0A2P6QXI7, A0A2P6R2R5, A0A2P6R3U1, A0A2P6R3X9, A0A2P6R7K7, A0A2P6R8C6, A0A2P6RC25, A0A2P6RD90, A0A2P6RDN3, A0A2P6REM6, A0A2P6RMB5, A0A2P6RN90, A0A2P6RNW1, A0A2P6RWX5, A0A2P6SBR7, A0A2P6SC24, A0A2P6SC51, A0A2P6SDL4, A0A2P6SDL7, A0A2P6SLV9
Coenzyme A biosynthetic process, and tRNA uridine(34) hydroxylase: A0A2P6P1K9, A0A2P6P598, A0A2P6P5T3, A0A2P6PD29, A0A2P6PI08, A0A2P6PMK2, A0A2P6QXG6, A0A2P6QXI7, A0A2P6R2R5, A0A2P6R3U1, A0A2P6R3X9, A0A2P6R7K7, A0A2P6R8C6, A0A2P6RDN3, A0A2P6RMB5, A0A2P6RWX5, A0A2P6SC24, A0A2P6SC51, A0A2P6SDL4, A0A2P6SDL7, A0A2P6SLV9
Coenzyme A biosynthetic process: A0A2P6P598, A0A2P6P5T3, A0A2P6PD29, A0A2P6PI08, A0A2P6PMK2, A0A2P6QXG6, A0A2P6QXI7, A0A2P6R2R5, A0A2P6R3X9, A0A2P6R8C6, A0A2P6RMB5, A0A2P6RWX5, A0A2P6SC24, A0A2P6SC51, A0A2P6SDL4, A0A2P6SDL7
Coenzyme A biosynthetic process: A0A2P6P598, A0A2P6P5T3, A0A2P6PI08, A0A2P6QXI7, A0A2P6R2R5, A0A2P6R3X9, A0A2P6R8C6, A0A2P6RMB5, A0A2P6RWX5, A0A2P6SDL4, A0A2P6SDL7
Coenzyme A biosynthetic process: A0A2P6P598, A0A2P6P5T3, A0A2P6PI08, A0A2P6R3X9, A0A2P6R8C6, A0A2P6SDL7
Fatty acyl-CoA reductase, and 4-phosphopantetheinyl transferase domain: A0A2P6P779, A0A2P6P784, A0A2P6P7A2, A0A2P6PCI8, A0A2P6PFE9, A0A2P6PM88, A0A2P6PWL2, A0A2P6PXK7, A0A2P6Q3J6, A0A2P6QDA0, A0A2P6QDG9, A0A2P6QJV0, A0A2P6QJV3, A0A2P6QJV4, A0A2P6RC25, A0A2P6RD90, A0A2P6SBR7
long-chain-fatty-acyl-CoA reductase activity, and 4-phosphopantetheinyl transferase domain: A0A2P6P779, A0A2P6P7A2, A0A2P6PFE9, A0A2P6PM88, A0A2P6PWL2, A0A2P6PXK7, A0A2P6Q3J6, A0A2P6QDG9, A0A2P6QJV0, A0A2P6QJV4, A0A2P6RC25, A0A2P6SBR7
4-phosphopantetheinyl transferase domain, and Dephospho-CoA kinase: A0A2P6PWL2, A0A2P6PXK7, A0A2P6Q3J6, A0A2P6QDG9, A0A2P6RC25, A0A2P6SBR7
Male sterility protein: A0A2P6P779, A0A2P6P7A2, A0A2P6PM88, A0A2P6QJV0, A0A2P6QJV4
Protein initiator methionine removal, and Peptide deformylase activity: A0A2P6R1X0, A0A2P6RJJ1, A0A2P6RNB7, A0A2P6RWA9, A0A2P6S3E1, A0A2P6S5I8, A0A2P6SAN8, A0A2P6SBP4, A0A2P6SFV2, A0A2P6SFV4
tRNA threonylcarbamoyladenosine metabolic process, and Haloacid dehalogenase-like hydrolase: A0A2P6P9L2, A0A2P6PJT9, A0A2P6PMA1, A0A2P6PRI8, A0A2P6PVV2, A0A2P6Q967, A0A2P6QFE6, A0A2P6QHE5, A0A2P6QTS0, A0A2P6R086, A0A2P6RCL6, A0A2P6RQG2, A0A2P6S0D5, A0A2P6S4T7, A0A2P6S6F6, A0A2P6SB39, A0A2P6SB41, GCP2, A0A2P6SEB0, A0A2P6SEC2, A0A2P6SEC4, A0A2P6SED8, A0A2P6SFW2, A0A2P6SFW3, A0A2P6SFX1, GCP1, A0A2P6SFY0, A0A2P6SIP8, A0A2P6SLF1, A0A2P6SLP2
tRNA threonylcarbamoyladenosine metabolic process, and Haloacid dehalogenase-like hydrolase: A0A2P6P9L2, A0A2P6PMA1, A0A2P6PVV2, A0A2P6QHE5, A0A2P6R086, A0A2P6RCL6, A0A2P6RQG2, A0A2P6S0D5, A0A2P6S4T7, A0A2P6S6F6, A0A2P6SB39, A0A2P6SB41, GCP2, A0A2P6SEB0, A0A2P6SEC2, A0A2P6SEC4, A0A2P6SED8, A0A2P6SFW2, A0A2P6SFW3, A0A2P6SFX1, GCP1, A0A2P6SFY0, A0A2P6SIP8, A0A2P6SLP2
tRNA threonylcarbamoyladenosine metabolic process, and Telomere recombination: A0A2P6PMA1, A0A2P6PVV2, A0A2P6QHE5, A0A2P6RCL6, A0A2P6S4T7, A0A2P6S6F6, A0A2P6SB39, A0A2P6SB41, GCP2, A0A2P6SEC2, A0A2P6SEC4, A0A2P6SED8, A0A2P6SFW2, A0A2P6SFW3, A0A2P6SFX1, GCP1, A0A2P6SFY0
tRNA threonylcarbamoyladenosine metabolic process: A0A2P6PMA1, A0A2P6PVV2, A0A2P6QHE5, A0A2P6RCL6, A0A2P6S4T7, A0A2P6S6F6, A0A2P6SB39, A0A2P6SB41, GCP2, A0A2P6SFW2, GCP1, A0A2P6SFY0
EKC/KEOPS complex, and Kae1/TsaD family: A0A2P6PMA1, A0A2P6PVV2, A0A2P6S4T7, A0A2P6SB39, GCP2, GCP1
Protein initiator methionine removal: A0A2P6RJJ1, A0A2P6RNB7, A0A2P6S5I8, A0A2P6SAN8, A0A2P6SFV2
Thiamine metabolism, and Vitamin B6 metabolism: A0A2P6P3N7, A0A2P6PC13, A0A2P6PC38, A0A2P6PCZ4, A0A2P6PR04, A0A2P6PUQ3, A0A2P6PUV3, A0A2P6PWH7, A0A2P6PWN2, A0A2P6PWR4, A0A2P6Q180, THI1, A0A2P6QH28, A0A2P6QHH5, THI1-2, THI1-3, A0A2P6QJP3, A0A2P6QJR2, A0A2P6QJZ8, A0A2P6QRU3, A0A2P6QVZ7, A0A2P6QYI2, A0A2P6QYZ2, A0A2P6R0H0, A0A2P6R1Q1, A0A2P6R265, A0A2P6R5E8, A0A2P6R939, A0A2P6R946, A0A2P6RGI6, A0A2P6RJF8, A0A2P6RJT4, A0A2P6RK43, A0A2P6RL97, A0A2P6RSV5, A0A2P6RWV3, A0A2P6RXW8, A0A2P6SF39, A0A2P6SFL6, A0A2P6SHZ7, A0A2P6SIN5, A0A2P6SL84, A0A2P6SPE0
Thiamine metabolic process, and Nucleoside-triphosphatase, THEP1 type: A0A2P6P3N7, A0A2P6PC38, A0A2P6PCZ4, A0A2P6PUV3, A0A2P6PWR4, THI1, A0A2P6QH28, THI1-2, THI1-3, A0A2P6QJP3, A0A2P6QJR2, A0A2P6QRU3, A0A2P6QYZ2, A0A2P6R0H0, A0A2P6R1Q1, A0A2P6R5E8, A0A2P6RJF8, A0A2P6RL97, A0A2P6SF39
Thiamine metabolism: A0A2P6PCZ4, A0A2P6PUV3, A0A2P6PWR4, A0A2P6QH28, A0A2P6QJP3, A0A2P6QJR2, A0A2P6QRU3, A0A2P6QYZ2, A0A2P6R0H0, A0A2P6R5E8, A0A2P6RJF8, A0A2P6RL97, A0A2P6SF39
Thiaminase-2/PQQC, and Vitamin B1 (thiamin) metabolism: A0A2P6PWR4, A0A2P6QH28, A0A2P6R0H0, A0A2P6R5E8, A0A2P6RL97
Thiamine diphosphate metabolic process: A0A2P6PCZ4, A0A2P6PUV3, A0A2P6QJP3, A0A2P6QJR2, A0A2P6QYZ2
Thiamine biosynthesis, and B-Box-type zinc finger: A0A2P6P3N7, THI1, THI1-2, THI1-3, A0A2P6R1Q1
Vitamin B6 metabolism, and SGNH hydrolase-type esterase domain: A0A2P6PC13, A0A2P6PR04, A0A2P6PWH7, A0A2P6Q180, A0A2P6QHH5, A0A2P6QJZ8, A0A2P6QVZ7, A0A2P6R265, A0A2P6R946, A0A2P6RGI6, A0A2P6RK43, A0A2P6RSV5, A0A2P6RWV3, A0A2P6RXW8, A0A2P6SFL6, A0A2P6SHZ7, A0A2P6SIN5, A0A2P6SL84, A0A2P6SPE0
Vitamin B6 metabolism: A0A2P6QHH5, A0A2P6QJZ8, A0A2P6R946, A0A2P6RGI6, A0A2P6RK43, A0A2P6RSV5, A0A2P6RWV3, A0A2P6RXW8, A0A2P6SIN5, A0A2P6SPE0
PdxS/SNZ N-terminal domain, and Pyridoxal 5-phosphate synthase (glutamine hydrolysing) activity: A0A2P6QHH5, A0A2P6QJZ8, A0A2P6R946, A0A2P6RWV3, A0A2P6RXW8
SGNH hydrolase-type esterase domain, and Megasporogenesis: A0A2P6PC13, A0A2P6PWH7, A0A2P6QVZ7, A0A2P6SFL6, A0A2P6SL84
Ether lipid metabolism, and Phospholipid metabolism: A0A2P6P4W1, A0A2P6P7G3, A0A2P6P7G8, A0A2P6P8I3, A0A2P6PCX9, PSD2, A0A2P6PXV4, A0A2P6PYA3, A0A2P6PYH9, A0A2P6PYL4, A0A2P6Q282, A0A2P6Q2T1, A0A2P6Q761, A0A2P6QF31, A0A2P6QF69, A0A2P6QJU6, A0A2P6QS70, A0A2P6QYM2, A0A2P6R1E5, A0A2P6R4Z3, A0A2P6R7D4, A0A2P6RIV4, A0A2P6RLK9, A0A2P6RVH2, A0A2P6RW70, A0A2P6S086, A0A2P6SCV1, A0A2P6SCV2, A0A2P6SFE1, A0A2P6SFP8, A0A2P6SGE3, A0A2P6SGG2, A0A2P6SJS2
Ether lipid metabolism, and Phosphatidylserine decarboxylase: A0A2P6P4W1, A0A2P6P7G8, A0A2P6P8I3, A0A2P6PCX9, PSD2, A0A2P6PXV4, A0A2P6PYA3, A0A2P6Q761, A0A2P6QF69, A0A2P6QJU6, A0A2P6QS70, A0A2P6QYM2, A0A2P6R1E5, A0A2P6R4Z3, A0A2P6RIV4, A0A2P6RVH2, A0A2P6RW70, A0A2P6SCV1, A0A2P6SCV2, A0A2P6SFE1, A0A2P6SGE3
Ether lipid metabolism, and Phosphatidylserine decarboxylase: A0A2P6P4W1, A0A2P6P7G8, A0A2P6P8I3, A0A2P6PCX9, PSD2, A0A2P6Q761, A0A2P6QF69, A0A2P6QJU6, A0A2P6QS70, A0A2P6R1E5, A0A2P6R4Z3, A0A2P6RIV4, A0A2P6RW70, A0A2P6SCV1, A0A2P6SCV2, A0A2P6SFE1
Mixed, incl. Phosphoesterase, and Phosphatidylserine decarboxylase: A0A2P6P8I3, A0A2P6PCX9, PSD2, A0A2P6Q761, A0A2P6QF69, A0A2P6QJU6, A0A2P6QS70, A0A2P6R1E5, A0A2P6R4Z3, A0A2P6SCV2, A0A2P6SFE1
Phosphatidylserine decarboxylase, and Phosphoesterase: A0A2P6P8I3, PSD2, A0A2P6QJU6, A0A2P6R1E5, A0A2P6R4Z3
Phospholipase D. Active site motifs.: A0A2P6PXV4, A0A2P6PYA3, A0A2P6QYM2, A0A2P6RVH2, A0A2P6SGE3
Cytidylyltransferase family, and CDP-alcohol phosphatidyltransferase: A0A2P6Q282, A0A2P6Q2T1, A0A2P6QF31, A0A2P6SFP8, A0A2P6SJS2
